Bacterial chemotaxis - Thermanaerovibrio acidaminovorans
KEGG pathway tai02030
Organism: Thermanaerovibrio acidaminovorans (Prokaryotes > Bacteria > Synergistota > Thermanaerovibrio)
The steps and any description are KEGG's general ones. This genome's genes are matched to them by orthology.
Class: Cellular Processes > Cell motility

Chemotaxis is the process by which cells sense chemical gradients in their environment and then move towards more favorable conditions. In chemotaxis, events at the receptors control autophosphorylation of the CheA histidine kinase, and the phosphohistidine is the substrate for the response regulator CheY, which catalyzes the transfer of the phosphoryl group to a conserved aspartate. The resulting CheY-P can interact with the switch mechanism in the motor. This interaction causes a change in behavior, such as in direction or speed of rotation of flagella.

[Interactions and regulation (reference wiring, genes placed by orthology)]
- Taci_0357 [cheA]/Taci_1310 [cheA] activates Taci_0265 [cheY]/Taci_0531 [cheY]/Taci_1321 [cheY], Taci_0356 [cheB]/Taci_1311 [cheB] and Taci_1572 [cheV] by phosphorylation.
- Taci_0356 [cheB]/Taci_1311 [cheB] activates and inhibits Taci_0133 [mcp] group (Taci_0133 [mcp], Taci_0247 [mcp], Taci_0283 [mcp], Taci_0285 [mcp], Taci_0309 [mcp], Taci_0320 [mcp], Taci_0323 [mcp], Taci_0556 [mcp], Taci_1453 [mcp], Taci_1590 [mcp], Taci_1730 [mcp]) by demethylation.
- Taci_0133 [mcp] group activates the complex of Taci_0359 [cheW]/Taci_0361 [cheW]/Taci_1537 [cheW] + Taci_0357 [cheA]/Taci_1310 [cheA].
- Taci_0265 [cheY]/Taci_0531 [cheY]/Taci_1321 [cheY] acts indirectly on the complex of Taci_1322 [fliN] + Taci_1323 [fliM] + Taci_1336 [fliG].
- Taci_0265 [cheY]/Taci_0531 [cheY]/Taci_1321 [cheY] dissociates from Taci_1309 [cheC].
- Taci_1309 [cheC] binds Taci_1308 [cheD].
- Taci_1308 [cheD] activates Taci_0133 [mcp] group.
- The complex of Taci_1322 [fliN] + Taci_1323 [fliM] + Taci_1336 [fliG] acts indirectly on the complex of Taci_1326 [motA] + Taci_1325 [motB].
- Taci_0360 [cheR]/Taci_0862 [cheR] activates and inhibits Taci_0133 [mcp] group by methylation.
- Taci_0308 [cheX] inhibits Taci_0265 [cheY]/Taci_0531 [cheY]/Taci_1321 [cheY] by dephosphorylation.
- Taci_1322 [fliN] inhibits Taci_0265 [cheY]/Taci_0531 [cheY]/Taci_1321 [cheY] by dephosphorylation.

[Genes]
- Taci_0133: methyl-accepting chemotaxis sensory transducer [K03406]
- Taci_0247: methyl-accepting chemotaxis sensory transducer [K03406]
- Taci_0283: methyl-accepting chemotaxis sensory transducer [K03406]
- Taci_0285: methyl-accepting chemotaxis sensory transducer [K03406]
- Taci_0309: methyl-accepting chemotaxis sensory transducer with Cache sensor [K03406]
- Taci_0320: methyl-accepting chemotaxis sensory transducer [K03406]
- Taci_0323: methyl-accepting chemotaxis sensory transducer with Cache sensor [K03406]
- Taci_0556: methyl-accepting chemotaxis sensory transducer with Cache sensor [K03406]
- Taci_1453: methyl-accepting chemotaxis sensory transducer [K03406]
- Taci_1590: methyl-accepting chemotaxis sensory transducer [K03406]
- Taci_1730: methyl-accepting chemotaxis sensory transducer with Cache sensor [K03406]
- Taci_0357: CheA signal transduction histidine kinase [K03407; EC 2.7.13.3]
- Taci_1310: CheA signal transduction histidine kinase [K03407; EC 2.7.13.3]
- Taci_0359: CheW protein [K03408]
- Taci_0361: CheW protein [K03408]
- Taci_1537: CheW protein [K03408]
- Taci_0265: response regulator receiver protein [K03413]
- Taci_0531: response regulator receiver protein [K03413]
- Taci_1321: response regulator receiver protein [K03413]
- Taci_1309: CheC, inhibitor of MCP methylation [K03410]
- Taci_0308: hypothetical protein [K03409]
- Taci_0356: response regulator receiver modulated CheB methylesterase [K03412; EC 3.1.1.61, 3.5.1.44]
- Taci_1311: response regulator receiver modulated CheB methylesterase [K03412; EC 3.1.1.61, 3.5.1.44]
- Taci_1572: response regulator receiver modulated CheW protein [K03415]
- Taci_1308: CheD [K03411; EC 3.5.1.44]
- Taci_0360: MCP methyltransferase, CheR-type [K00575; EC 2.1.1.80]
- Taci_0862: MCP methyltransferase, CheR-type [K00575; EC 2.1.1.80]
- Taci_1336: flagellar motor switch protein FliG [K02410]
- Taci_1323: flagellar motor switch protein FliM [K02416]
- Taci_1322: flagellar motor switch protein FliN [K02417]
- Taci_1326: MotA/TolQ/ExbB proton channel [K02556]
- Taci_1325: OmpA/MotB domain protein [K02557]

[Compounds on the reference map, across all species]
L-Aspartate; Dipeptide; D-Ribose; D-Galactose; Maltose; Serine

[Related pathways]
- Flagellar assembly
